# Cell division > DNA replication > organelle machinery > single-stranded DNA (ssDNA) maintenance > ssDNA-binding protein (OSB)

Organism: Manihot esculenta
Source: MapMan bin assignment (MapMan store resource 540)

Genes assigned to this bin (3):
- LOC110602642 (protein OSB2, chloroplastic)
- LOC110605766 (protein OSB1, mitochondrial)
- LOC110616193 (protein OSB4, chloroplastic)

Identifier: 13.1.6.5.2
Parent bin: Cell division > DNA replication > organelle machinery > single-stranded DNA (ssDNA) maintenance
